Organism: Treponema brennaborense DSM 12168. Proteins placed by automatic annotation (unreviewed entries).

Member: phosphoenolpyruvate carboxykinase (GTP) (EC 4.1.1.32). Genes: pckG (Trebr_2102, F4LK55)
  oxaloacetate + GTP = phosphoenolpyruvate + GDP + CO2 [RHEA:10388]
Member: glucose-6-phosphate isomerase (EC 5.3.1.9). Genes: pgi (Trebr_1819, F4LIL4)
  alpha-D-glucose 6-phosphate = beta-D-fructose 6-phosphate [RHEA:11816]
Member: triose-phosphate isomerase (EC 5.3.1.1). Genes: tpiA (Trebr_1707, F4LQ51)
  D-glyceraldehyde 3-phosphate = dihydroxyacetone phosphate [RHEA:18585]

Pathway: gluconeogenesis (carbohydrate biosynthesis) in Treponema brennaborense DSM 12168.
